# Cationic antimicrobial peptide (CAMP) resistance - Vagococcus teuberi
KEGG pathway vte01503
Organism: Vagococcus teuberi (Prokaryotes > Bacteria > Bacilli > Vagococcus)
Projected from a reference pathway through KEGG orthologs, so not all of it need apply to this organism.
Class: Human Diseases > Drug resistance: antimicrobial

[Interactions and regulation (reference wiring, genes placed by orthology)]
  BHY08_08120 [dltD] binds BHY08_08130 [dltB].
  BHY08_08125 [dltC] binds D-Alanine.

[Genes]
  BHY08_01245: hypothetical protein [K01448; EC 3.5.1.28]
  BHY08_01445: serine protease [K04771; EC 3.4.21.107]
  BHY08_07365: peptidylprolyl isomerase [K03767; EC 5.2.1.8]
  BHY08_08135: D-alanine--poly(phosphoribitol) ligase subunit 1 [K03367; EC 6.1.1.13]
  BHY08_08130: D-alanyl-lipoteichoic acid biosynthesis protein DltB [K03739]
  BHY08_08125: D-alanine--poly(phosphoribitol) ligase subunit 2 [K14188; EC 6.1.1.13]
  BHY08_08120: D-alanyl-lipoteichoic acid biosynthesis protein DltD [K03740]
